Clusters of the STRING functional association network
Organism: Escherichia coli UMN026

Mixed, incl. Elongation factor Tu, domain 2, and Ribosomal large subunit assembly: rplT, rpmI, rplS, rpmA, rplU, tufA
Lipoprotein localization: lolA, lolC, lolD, lolE, lolB
Phospholipid transport, and Lipopolysaccharide transport: imp, rlpB, vacJ, yrbB, yrbC, yrbD, yrbE, yrbF, yrbK, lptA, lptB, yjgP, yjgQ
Permease LptG/LptF-related, and Lipopolysaccharide transport: yrbK, lptA, lptB, yjgP, yjgQ
Phospholipid transport: yrbB, yrbC, yrbD, yrbE, yrbF
Mixed, incl. Surface antigen D15-like, and CNNM, transmembrane domain: ypjD, yfjD, msrA, ytfM, ytfN, ytfP
Mixed, incl. Copper transport protein C/D, and Amino acid export across plasma membrane: yddG, CAR13060.1, yeaS, pphA, yebY, yebZ, yobA, yfcI, yfiM, ygaW, ytfF
Mixed, incl. Amino acid export across plasma membrane, and 3-5 exoribonuclease Rv2179c-like domain: yddG, CAR13060.1, yeaS, yfiM, ygaW, ytfF
Copper transport protein C/D, and Serine/threonine-specific protein phosphatase/bis(5-nucleosyl)-tetraphosphatase: pphA, yebY, yebZ, yobA, yfcI
Mixed, incl. PDZ domain, and Negative regulation of cellular metabolic process: ybeD, fldA, ybfE, seqA, fadR, ydaL, prc, proQ, yejK, yejL, yejM, yfbV, yfcN, sixA, gcvR, hda, rseC, rseB, rseA, rpoE, syd, ygdE, ygdD, gcvA, CAR14304.1, nlpI, degQ, degS, slyX, mioC, yifE, yihI, rraA, fabR, nfi, yjaG, yjgD
Mixed, incl. PDZ domain, and Negative regulation of cellular metabolic process: ybeD, fldA, ybfE, seqA, fadR, ydaL, prc, proQ, yejK, yejL, yejM, yfbV, yfcN, sixA, hda, rseC, rseB, rseA, rpoE, syd, nlpI, degQ, degS, slyX, mioC, yifE, yihI, rraA, fabR, nfi, yjaG, yjgD
Mostly uncharacterized, incl. Smr domain, and DNA replication inhibitor: ybeD, fldA, ybfE, seqA, fadR, ydaL, prc, proQ, yejK, yejL, yejM, yfbV, yfcN, sixA, hda, syd, nlpI, slyX, mioC, yifE, yihI, rraA, fabR, nfi, yjaG, yjgD
Mixed, incl. Endoribonuclease inhibitor activity, and Regulation of fatty acid metabolic process: ybeD, fadR, prc, proQ, yejK, yejL, yejM, yfbV, syd, nlpI, slyX, yifE, yihI, rraA, fabR, nfi, yjaG, yjgD
Mixed, incl. Regulation of fatty acid metabolic process, and Single-stranded RNA binding: fadR, prc, proQ, yejK, yejL, yejM, yfbV, syd, nlpI, slyX, yifE, yihI, fabR
Mixed, incl. Nucleoid-associated protein NdpA, and Negative regulation of organelle organization: yejK, yejL, yejM, yfbV, syd, yihI
DNA replication inhibitor, and Flavodoxin, long chain: fldA, ybfE, seqA, hda, mioC
Mixed, incl. MucB/RseB, N-terminal, and RNA polymerase sigma-70 like: rseC, rseB, rseA, rpoE, degS
Mixed, incl. Ribosomal RNA methyltransferase, FtsJ domain, and ACT domain: gcvR, ygdE, ygdD, gcvA, CAR14304.1
Mixed, incl. Two-component regulatory system, and Lipooligosaccharide metabolic process: nlpE, rcsF, fimZ, crcA, phoQ, phoP, narL, narX, ydgC, rstA, rstB, yobG, lpxM, uvrY, sdiA, rcsA, yeiU, narP, rcsD, rcsB, rcsC, ais, yfbE, yfbF, yfbG, yfbH, arnT, yfbW, yfbJ, pmrD, narQ, yfhA, yfhG, yfhK, barA, CAR14349.1, ygiV, ygiW, qseB, qseC, arcB, igaA, envZ, ompR, rpoH, yhjB, eptB, cpxA, cpxR, cpxP, basS, basR, eptA, rob, creA, creB, creC, creD, arcA
Two-component regulatory system, and Transcription regulator LuxR, C-terminal: nlpE, rcsF, fimZ, narL, narX, ydgC, rstA, rstB, uvrY, sdiA, rcsA, narP, rcsD, rcsB, rcsC, narQ, yfhA, yfhG, yfhK, barA, CAR14349.1, ygiV, ygiW, qseB, qseC, arcB, igaA, envZ, ompR, rpoH, yhjB, cpxA, cpxR, cpxP, rob, creA, creB, creC, creD, arcA
Intracellular signal transduction, and Regulation of phosphorelay signal transduction system: nlpE, rcsF, fimZ, narL, narX, ydgC, rstA, rstB, uvrY, sdiA, rcsA, narP, rcsD, rcsB, rcsC, narQ, yfhA, yfhG, yfhK, barA, CAR14349.1, ygiV, ygiW, qseB, qseC, arcB, igaA, envZ, ompR, yhjB, cpxA, cpxR, cpxP, arcA
Two-component regulatory system, and Transcription regulator LuxR, C-terminal: nlpE, rcsF, fimZ, narL, narX, ydgC, rstA, rstB, uvrY, sdiA, rcsA, narP, rcsD, rcsB, rcsC, narQ, barA, CAR14349.1, arcB, igaA, envZ, ompR, yhjB, cpxA, cpxR, cpxP, arcA
Two-component regulatory system, and Transcription regulator LuxR, C-terminal: nlpE, rcsF, ydgC, rstA, rstB, uvrY, sdiA, rcsA, rcsD, rcsB, rcsC, barA, arcB, igaA, envZ, ompR, cpxA, cpxR, cpxP, arcA
Biofilm formation - Escherichia coli: rcsF, uvrY, sdiA, rcsA, rcsD, rcsB, rcsC, barA, arcB, igaA, envZ, ompR, arcA
HPT domain superfamily, and Transcriptional regulatory protein WalR-like: uvrY, sdiA, barA, arcB, envZ, ompR, arcA
Mixed, incl. Anchored component of periplasmic side of cell outer membrane, and Histidine Phosphotransfer domain: rcsF, rcsA, rcsD, rcsB, rcsC, igaA
NarX-like, N-terminal, and Helix_turn_helix, Lux Regulon: narL, narX, narP, narQ, CAR14349.1, yhjB
Mixed, incl. YgiW/YdeI, and ATPase inhibitor activity: yfhA, yfhG, yfhK, ygiV, ygiW, qseB, qseC
Mixed, incl. GyrI-like small molecule binding domain, and Periplasmic sensor-like domain superfamily: rpoH, rob, creA, creB, creC, creD
Cationic antimicrobial peptide (CAMP) resistance, and Negative regulation of signaling: crcA, phoQ, phoP, yobG, lpxM, yeiU, ais, yfbE, yfbF, yfbG, yfbH, arnT, yfbW, yfbJ, pmrD, eptB, basS, basR, eptA
Cationic antimicrobial peptide (CAMP) resistance, and Negative regulation of signaling: crcA, phoQ, phoP, yobG, lpxM, yeiU, pmrD, eptB, basS, basR, eptA
Mixed, incl. Negative regulation of signaling, and Signal transduction protein PmrD superfamily: phoQ, phoP, yobG, pmrD, basS, basR
Phosphoethanolamine transferase, N-terminal, and Acid phosphatase homologues: crcA, lpxM, yeiU, eptB, eptA
Lipid A biosynthesis: yfbE, yfbF, yfbG, yfbH, arnT
Regulation of cell shape, and Cell division site: mraZ, mraW, ftsL, ftsI, murE, murF, mraY, murD, ftsW, murG, murC, ddlB, ftsQ, ftsA, ftsZ, mrcB, ampH, ddlA, dacA, mrdB, mrdA, dacC, ftsK, ycfM, dadA, dadX, ydhO, yebA, dacD, pbpG, spr, zipA, murQ, amiA, yfgA, pbpC, yfhM, ftsB, amiC, ygeR, yraM, dacB, murA, mtgA, elbB, mreD, mreC, mreB, mrcA, ftsX, ftsE, envC, yibQ, ftsN, murB, alr, amiB
Cell shape, and Cell division site: mraZ, mraW, ftsL, ftsI, murE, murF, mraY, murD, ftsW, murG, murC, ddlB, ftsQ, ftsA, ftsZ, ddlA, mrdB, mrdA, ftsK, dadA, dadX, zipA, amiA, yfgA, ftsB, amiC, ygeR, murA, mreD, mreC, mreB, ftsX, ftsE, envC, yibQ, ftsN, murB, alr, amiB
Cell shape, and Reproduction: mraZ, mraW, ftsL, ftsI, murE, murF, mraY, murD, ftsW, murG, murC, ddlB, ftsQ, ftsA, ftsZ, mrdB, mrdA, ftsK, zipA, yfgA, ftsB, murA, mreD, mreC, mreB, ftsX, ftsE, ftsN, murB
Reproduction, and Cell shape: ftsL, ftsI, ftsW, ftsQ, ftsA, ftsZ, mrdB, mrdA, ftsK, zipA, yfgA, ftsB, mreD, mreC, mreB, ftsX, ftsE, ftsN
Reproduction, and ABC transporter, lipoprotein release, LolD-like: ftsL, ftsI, ftsW, ftsQ, ftsA, ftsZ, ftsK, zipA, ftsB, ftsX, ftsE, ftsN
Reproduction: ftsI, ftsW, ftsA, ftsZ, ftsK, zipA, ftsN
